MapMan bin: Amino acid metabolism > biosynthesis > aspartate family > aspartate-derived amino acids > methionine > transsulfuration pathway > cystathionine gamma-synthase
Species: Cyanidioschyzon merolae
Database: MapMan bin assignment (Mercator4 X4, Ensembl Plants 39)
Identifier: 4.1.2.2.6.1.1
Parent bin: Amino acid metabolism > biosynthesis > aspartate family > aspartate-derived amino acids > methionine > transsulfuration pathway

Genes assigned to this bin (1):
- CYME_CMF156C (cystathionine gamma-synthase)
